Protein biosynthesis > ribosome biogenesis > small ribosomal subunit (SSU) > SSU processome > pre-40S ribosomal subunit nuclear assembly > assembly factor (Rrp9/YAO1)
Eragrostis curvula, MapMan bin assignment (PLAZA 5.0)

Identifier: 17.1.3.2.1.8
Parent bin: Protein biosynthesis > ribosome biogenesis > small ribosomal subunit (SSU) > SSU processome > pre-40S ribosomal subunit nuclear assembly

Genes assigned to this bin (2):
- EJB05_48188
- EJB05_48224
